Organism: Barrientosiimonas endolithica NBRC 110608, genome GCF_030296655.1 (Actinomycetota); 8 of 11 orthologous groups of one pathway present.

- PrsA, Phosphoribosylpyrophosphate synthetase (COG0462; EC 2.7.6.1): QUE40_RS13575 (WP_142006242.1, 326 aa), QUE40_RS13965 (WP_289231352.1, 327 aa)
  D-ribose 5-phosphate + ATP = 5-phospho-alpha-D-ribose 1-diphosphate + AMP + H(+)
- HisG, ATP phosphoribosyltransferase (COG0040; EC 2.4.2.17): QUE40_RS09165 (WP_289232955.1, 282 aa)
  1-(5-phospho-beta-D-ribosyl)-ATP + diphosphate = 5-phospho-alpha-D-ribose 1-diphosphate + ATP
- HisI2, Phosphoribosyl-ATP pyrophosphohydrolase (COG0140; EC 3.6.1.31): QUE40_RS09170 (WP_289232956.1, 87 aa)
  1-(5-phospho-beta-D-ribosyl)-ATP + H2O = 1-(5-phospho-beta-D-ribosyl)-5'-AMP + diphosphate + H(+)
- HisI1, Phosphoribosyl-AMP cyclohydrolase (COG0139; EC 3.5.4.19): QUE40_RS09105 (WP_236022330.1, 120 aa)
  1-(5-phospho-beta-D-ribosyl)-5'-AMP + H2O = 1-(5-phospho-beta-D-ribosyl)-5-[(5-phospho-beta-D-ribosylamino)methylideneamino]imidazole-4-carboxamide
- HisF, Imidazole glycerol-phosphate, synthase subunit (COG0107; EC 4.3.2.10): QUE40_RS09140 (WP_289232950.1, 250 aa)
  5-[(5-phospho-1-deoxy-D-ribulos-1-ylimino)methylamino]-1-(5-phospho-beta-D-ribosyl)imidazole-4-carboxamide + L-glutamine = D-erythro-1-(imidazol-4-yl)glycerol 3-phosphate + 5-amino-1-(5-phospho-beta-D-ribosyl)imidazole-4-carboxamide + L-glutamate + H(+)
- HisH, Imidazole glycerol-phosphate synthase, glutamine amidotransferase subunit (COG0118; EC 4.3.2.10): QUE40_RS09735 (WP_289230827.1, 208 aa)
  5-[(5-phospho-1-deoxy-D-ribulos-1-ylimino)methylamino]-1-(5-phospho-beta-D-ribosyl)imidazole-4-carboxamide + L-glutamine = D-erythro-1-(imidazol-4-yl)glycerol 3-phosphate + 5-amino-1-(5-phospho-beta-D-ribosyl)imidazole-4-carboxamide + L-glutamate + H(+)
- HisB1/GmhB, Histidinol phosphatase, HAD superfamily (COG0241; EC 3.1.3.15): QUE40_RS08850 (WP_289232916.1, 149 aa)
  L-histidinol phosphate + H2O = L-histidinol + phosphate
- HisD, Histidinol dehydrogenase (COG0141; EC 1.1.1.23): QUE40_RS09755 (WP_142005473.1, 447 aa)
  L-histidinol + 2 NAD(+) + H2O = L-histidine + 2 NADH + 3 H(+)
Not found in this genome: HisA (COG0106), HisB2 (COG0131), HIS2 (COG1387)

Pathway or system: Histidine biosynthesis.
